Inositol phosphate metabolism in Alistipes shahii ERR2221376
Subsystem of AGORA2 Alistipes shahii ERR2221376, a genome-scale metabolic model of Alistipes shahii ERR2221376, version 2.01. It holds 4 reactions and 3 genes.

- Water + 1D-myo-inositol 1-phosphate(2-) -> myo-inositol + hydrogenphosphate in the cytosol. Myo-Inositol 1-Phosphatase (EC 3.1.3.25), encoded by ERR2221376.contigs.RAST.CDS.3522.
- myo-inositol + Nicotinamide adenine dinucleotide -> 2-Inosose + proton + Nicotinamide adenine dinucleotide - reduced in the cytosol. inositol 2 dehydrogenase (EC 1.1.1.18), encoded by ERR2221376.contigs.RAST.CDS.1807 or ERR2221376.contigs.RAST.CDS.1809.
- Water + 1D-myo-inositol 3-phosphate(2-) -> myo-inositol + hydrogenphosphate in the cytosol. Myo-Inositol 3-Phosphatase (EC 3.1.3.25), encoded by ERR2221376.contigs.RAST.CDS.3522.
- Water + 1D-myo-inositol 4-phosphate(2-) -> myo-inositol + hydrogenphosphate in the cytosol. Myo-Inositol 4-Phosphatase (EC 3.1.3.25), encoded by ERR2221376.contigs.RAST.CDS.3522.